# Pantothenate and CoA biosynthesis - Fervidibacillus albus
KEGG pathway faf00770
Organism: Fervidibacillus albus (Prokaryotes > Bacteria > Bacilli > Fervidibacillus)
Derived from the reference map by orthology, which does not show that the pathway is active here.
Only part of this genome's gene assignments is listed here.
Class: Metabolism > Metabolism of cofactors and vitamins

Coenzyme A biosynthesis, pantothenate => CoA (module M00120, complete in this genome)
Step 1: Pantothenate => D-4'-Phosphopantothenate. Reaction R03018.
Step 2: D-4'-Phosphopantothenate => (R)-4'-Phosphopantothenoyl-L-cysteine. CTP + D-4'-Phosphopantothenate + L-Cysteine <=> CMP + Diphosphate + (R)-4'-Phosphopantothenoyl-L-cysteine (R04231, EC 6.3.2.5). Catalysed by phosphopantothenoylcysteine decarboxylase / phosphopantothenate---cysteine ligase: coaBC (OE104_04895).
Step 3: (R)-4'-Phosphopantothenoyl-L-cysteine => Pantetheine 4'-phosphate. (R)-4'-Phosphopantothenoyl-L-cysteine <=> Pantetheine 4'-phosphate + CO2 (R03269, EC 4.1.1.36). Catalysed by phosphopantothenoylcysteine decarboxylase / phosphopantothenate---cysteine ligase: coaBC.
Step 4: Pantetheine 4'-phosphate <=> Dephospho-CoA. ATP + Pantetheine 4'-phosphate <=> Diphosphate + Dephospho-CoA (R03035, EC 2.7.7.3). Catalysed by pantetheine-phosphate adenylyltransferase: coaD (OE104_04650).
Step 5: Dephospho-CoA => CoA. ATP + Dephospho-CoA <=> ADP + CoA (R00130, EC 2.7.1.24). Catalysed by dephospho-CoA kinase: coaE (OE104_02210).

Pantothenate biosynthesis, 2-oxoisovalerate/spermine => pantothenate (module M00913, partly present)
Step 1: 3-Methyl-2-oxobutanoic acid => 2-Dehydropantoate. 5,10-Methylenetetrahydrofolate + 3-Methyl-2-oxobutanoic acid + H2O <=> Tetrahydrofolate + 2-Dehydropantoate (R01226, EC 2.1.2.11). Catalysed by 3-methyl-2-oxobutanoate hydroxymethyltransferase: panB (OE104_04470).
Step 2: 2-Dehydropantoate <=> (R)-Pantoate. Reaction R02472.
Step 3: New starting compound: Spermine => 3-Aminopropanal. Reaction R09076.
Step 4: 3-Aminopropanal => beta-Alanine. 3-Aminopropanal + NAD+ + H2O <=> beta-Alanine + NADH + H+ (R00904, EC 1.2.1.3). Catalysed by aldehyde dehydrogenase (NAD+): OE104_09250.
Step 5: (R)-Pantoate + beta-Alanine => Pantothenate. ATP + (R)-Pantoate + beta-Alanine <=> AMP + Diphosphate + Pantothenate (R02473, EC 6.3.2.1). Catalysed by pantoate--beta-alanine ligase: panC (OE104_04475).

Further reactions
CoA + Apo-[acyl-carrier protein] => Acyl-carrier protein + Adenosine 3',5'-bisphosphate. CoA + Apo-[acyl-carrier protein] <=> Adenosine 3',5'-bisphosphate + Acyl-carrier protein (R01625, EC 2.7.8.7, 2.7.8.-). Catalysed by holo-[acyl-carrier protein] synthase: acpS (OE104_11820); 4'-phosphopantetheinyl transferase: OE104_00330.

Modules complete in this genome
Coenzyme A biosynthesis, pantothenate => CoA (M00120)
